L-arabinose degradation via L-ribulose in Neobacillus bataviensis

Class: Carbohydrate degradation. Proteins placed by automatic annotation (unreviewed entries).

Sub-pathway: D-xylulose 5-phosphate from L-arabinose (bacterial route)
Step 1 of 3: L-arabinose isomerase (EC 5.3.1.4). Genes: araA (FB550_10862, A0A561D6S7)
  beta-L-arabinopyranose = L-ribulose [RHEA:14821]
